Pyruvate metabolism in Delphinapterus leucas
Subsystem of 9749 (GEMsforTrophicLevels), a genome-scale metabolic model of Delphinapterus leucas. It holds 34 reactions and 45 genes.

reaction | equation | compartment | EC | gene rule | PMID
HMR_1568 | acetaldehyde + H2O + NAD+ → acetate + 2 H+ + NADH | cytosol | 1.2.1.4, 1.2.1.5 | ALDH1A3 or ALDH3B2 or LOC111167761 | 11790142, 2060039, 2549038, 4387261, 8155713, 8328987
HMR_4087 | malate + NAD+ → CO2 + NADH + pyruvate | mitochondria | 1.1.1.38, 1.1.1.39 | ME3 or ME2 | 15989682, 16171388, 4407365, 4778267, 7757881, 8106447
HMR_4143 | ATP + HCO3- + pyruvate → ADP + H+ + OAA + Pi | mitochondria | 6.4.1.1 | PC | 12437512, 7918683
HMR_4103 | GTP + OAA → CO2 + GDP + PEP | mitochondria | 4.1.1.32 | PCK2 | 11851336, 14505680, 728402, 8325643, 8645161
HMR_4280 | H+ + NADH + pyruvate ⇌ L-lactate + NAD+ | mitochondria | 1.1.1.27 | ENSDLEG00000010580 or ENSDLEG00000012649 or UEVLD or LOC111179859 | 12042361, 17045662, 7449128, 9927705, 18253497
HMR_4089 | malate + NADP+ → CO2 + NADPH + pyruvate | cytosol | 1.1.1.38, 1.1.1.40 | ME1 or RWDD2A | 15989682, 16171388, 1935931, 4407365, 4778267, 7757881, 8106447
HMR_8512 | D-lactate + NAD+ ⇌ H+ + NADH + pyruvate | cytosol | 1.1.2.4 | LDHD | -
HMR_4091 | malate + NADP+ → CO2 + NADPH + pyruvate | mitochondria | 1.1.1.38, 1.1.1.40 | ME3 or ME2 | 15989682, 16171388, 1935931, 4407365, 4778267, 7757881, 8106447
HMR_4093 | acetyl-CoA + H2O → acetate + CoA + H+ | cytosol | 3.1.2.1 | ACOT12 | 11322891, 12545200, 16951743, 34392, 6151837, 7696329
HMR_4095 | acetyl-CoA + H2O → acetate + CoA + H+ | mitochondria | 3.1.2.1 | ACOT12 | 11322891, 12545200, 16951743, 34392, 6151837, 7696329
HMR_4101 | GTP + OAA → CO2 + GDP + PEP | cytosol | 4.1.1.32 | PCK1 | 11851336, 14505680, 728402, 8325643, 8645161
HMR_4193 | CDP + H+ + PEP → CTP + pyruvate | cytosol | 2.7.1.40 | PKM or PKLR | 1009117, 7154942
HMR_8498 | acetone + H+ + NADPH + O2 → H2O + hydroxyacetone + NADP+ | cytosol | - | CYP2E1 | -
HMR_8499 | H+ + hydroxyacetone + NADPH + O2 → 2 H2O + methylglyoxal + NADP+ | cytosol | - | CYP2E1 | -
HMR_3853 | GSH + methylglyoxal → (R)-S-lactoylglutathione | cytosol | 4.4.1.5 | GLOD4 or GLO1 | -
HMR_3857 | (R)-S-lactoylglutathione + H2O → D-lactate + GSH + H+ | cytosol | 3.1.2.6 | HAGHL or HAGH | -
HMR_3859: (R)-Lactate:Ferricytochrome-C 2-Oxidoreductase | D-lactate [cytosol] + 2 ferricytochrome C [mitochondria] → 2 ferrocytochrome C [mitochondria] + 2 H+ [cytosol] + pyruvate [cytosol] | several | 1.1.2.4 | LDHD | -
HMR_8502 | (R)-S-lactoylglutathione + H+ + NADH ⇌ D-lactaldehyde + GSH + NAD+ | cytosol | 1.1.1.1 | ADH5 or ADH1C or ADH7 or LOC111180532 or ADHFE1 | -
HMR_8504 | D-lactaldehyde + H2O + NAD+ → D-lactate + 2 H+ + NADH | cytosol | 1.2.1.3 | ALDH7A1 or ALDH1B1 or ALDH9A1 or ALDH2 or ENSDLEG00000019591 or ALDH3A2 | -
HMR_8509 | D-lactaldehyde + H+ + NADPH → NADP+ + propane-1,2-diol | cytosol | 1.1.1.21, 1.1.1.2 | AKR1B1 or ENSDLEG00000012643 or AKR1A1 | -
HMR_8507 | NAD+ + propane-1,2-diol → D-lactaldehyde + H+ + NADH | cytosol | - | ADH5 or ADH1C or ADH7 or PTGR3 or LOC111180532 or ADHFE1 | -
HMR_8508 | NAD+ + propane-1,2-diol → H+ + lactaldehyde + NADH | cytosol | - | ADH5 or ADH1C or ADH7 or PTGR3 or LOC111180532 or ADHFE1 | -
HMR_3855: Propane-1, 2-Diol:NAD+ 1-Oxidoreductase | H+ + lactaldehyde + NADPH → NADP+ + propane-1,2-diol | cytosol | 1.1.1.21 | AKR1B1 | -
HMR_8503 | H2O + lactaldehyde + NAD+ → 2 H+ + L-lactate + NADH | cytosol | 1.2.1.4, 1.2.1.5 | ALDH7A1 or ALDH1A3 or ALDH3B2 or ALDH9A1 or LOC111167761 or ALDH3A2 | -
HMR_8514 | 2 ferricytochrome C [mitochondria] + L-lactate [cytosol] → 2 ferrocytochrome C [mitochondria] + 2 H+ [cytosol] + pyruvate [cytosol] | several | 1.1.2.4 | LDHD | -
HMR_3854 | H+ + methylglyoxal + NADH → lactaldehyde + NAD+ | cytosol | 1.1.1.21 | AKR1B1 | -
HMR_8497 | H+ + methylglyoxal + NADPH → hydroxyacetone + NADP+ | cytosol | 1.1.1.21, 1.1.1.2 | AKR1B1 or ENSDLEG00000012643 or AKR1A1 | -
HMR_8500 | H+ + hydroxyacetone + NADPH → NADP+ + propane-1,2-diol | cytosol | 1.1.1.21, 1.1.1.2 | AKR1B1 or ENSDLEG00000012643 or AKR1A1 | -
HMR_8501 | H+ + methylglyoxal + NADPH → D-lactaldehyde + NADP+ | cytosol | 1.1.1.79, 1.1.1.81 | GRHPR | -
HMR_8506 | H2O + lactaldehyde + NAD+ → 2 H+ + L-lactate + NADH | mitochondria | 1.2.1.3 | ALDH7A1 or ALDH1B1 or ALDH9A1 or ALDH2 or ENSDLEG00000019591 or ALDH3A2 | -
HMR_8511 | (R)-S-lactoylglutathione + H2O → D-lactate + GSH + H+ | mitochondria | 3.1.2.6 | HAGHL or HAGH | -
HMR_8516 | DHAP → methylglyoxal + Pi | cytosol | - | AUH or LOC111163642 | -
HMR_8517 | GAP → methylglyoxal + Pi | cytosol | 4.2.3.3 | - | -
LCADi_Dm: Lactaldehyde Dehydrogenase, Mitochondrial | H2O + NAD+ + D-lactaldehyde → D-lactate + 2 H+ + NADH | mitochondria | 1.2.1.3 | ALDH6A1 or ALDH4A1 or ALDH1B1 or ALDH5A1 or ALDH18A1 or ALDH2 or ENSDLEG00000019591 | 15987839, 2296157, 6487654

Genes: ALDH1A3, ALDH3B2, LOC111167761, GLOD4, GLO1, AKR1B1, HAGHL, HAGH, LDHD, ME3, ME2, ME1, RWDD2A, ACOT12, PCK1, PCK2, PC, PKM, PKLR, ENSDLEG00000012643, AKR1A1, CYP2E1, GRHPR, ADH5, ADH1C, ADH7, LOC111180532, ADHFE1, ALDH7A1, ALDH9A1, ALDH3A2, ALDH1B1, ALDH2, ENSDLEG00000019591, PTGR3, AUH, LOC111163642, ENSDLEG00000010580, ENSDLEG00000012649, UEVLD, LOC111179859, ALDH6A1, ALDH4A1, ALDH5A1, ALDH18A1